Cell wall biosynthesis in Coprococcus comes ERR1204042
Subsystem of AGORA2 Coprococcus comes ERR1204042, a genome-scale metabolic model of Coprococcus comes ERR1204042, version 2.01. It holds 29 reactions and 19 genes.

- N-Acetyl-beta-D-mannosaminyl-1,4-N-acetyl-D- glucosaminyldiphosphoundecaprenol + 45 CDPglycerol <-> 45 CMP + 45 H+ + Prenol-45n teichoic acid in the cytosol. CDP-glycerol polyglycerophosphate glycerophosphotransferase, no gene assigned. MetaNetX MNXR28650.
- 45 D-alanine + 45 ATP + Prenol-45n teichoic acid -> 45 AMP + 45 H2O + 45 Diphosphate + Prenol-45n teichoic acid-alanine substituted in the cytosol. D-alanine-polyphosphoribitol ligase, no gene assigned. MetaNetX MNXR28649.
- Peptidoglycan polymer (n-1 subunits) + Prenol-45n teichoic acid-alanine substituted <-> glycerol teichoic acid (n=45), linked, D-ala substituted + Undecaprenyl phosphate in the cytosol. Teichoic acid D-alanine substituted export, encoded by unknown gene and (ERR1204042.contigs.RAST.CDS.2407 or ERR1204042.contigs.RAST.CDS.1706). MetaNetX MNXR28654.
- UDP-N-acetyl-alpha-D-glucosamine(2-) + Undecaprenyl phosphate -> UMP + Undecaprenyl diphospho N-acetyl-glucosamine in the cytosol. UDP-N-acetylglucosamine:undecaprenylphosphate N-acetylglucosamine -1-phosphate transferase (EC 2.7.8.33), no gene assigned. MetaNetX MNXR81467.
- H2O + 30 UDP-N-acetyl-D-galactosamine(2-) + 30 UDPglucose <-> minor teichoic acid (acetylgalactosamine glucose phosphate, n=30) + 30 UDP + 30 UMP in the cytosol. Minor teichoic acid synthesis (n=30), no gene assigned. MetaNetX MNXR84311.
- UDP-N-acetylmuramoyl-L-alanyl-gamma-D-glutamyl-L-lysyl-D-alanyl-D-alanine + Undecaprenyl phosphate -> Undecaprenyl-diphospho-N-acetylmuramoyl-L-alanyl-gamma-D-glutamyl-L-lysyl-D-alanyl-D-alanine + UMP in the cytosol. phospho-N-acetylmuramoyl-pentapeptide-transferase (gamma-glutamate) (EC 2.7.8.13), encoded by ERR1204042.contigs.RAST.CDS.1945. MetaNetX MNXR55822.
- Undecaprenyl-diphospho-N-acetylmuramoyl-L-alanyl-gamma-D-glutamyl-L-lysyl-D-alanyl-D-alanine + UDP-N-acetyl-alpha-D-glucosamine(2-) -> H+ + Undecaprenyl-diphospho-N-acetylmuramoyl-(N-acetylglucosamine)-L-alanyl-gamma-D-glutamyl-L-lysyl-D-alanyl-D-alanine + UDP in the cytosol. UDP-N-acetylglucosamine-N-acetylmuramyl-(pentapeptide)pyrophosphoryl-undecaprenol N-acetylglucosamine transferase (EC 2.4.1.227), encoded by ERR1204042.contigs.RAST.CDS.1247. MetaNetX MNXR55984.
- ATP + Ammonium + Undecaprenyl-diphospho-N-acetylmuramoyl-(N-acetylglucosamine)-L-alanyl-gamma-D-glutamyl-L-lysyl-D-alanyl-D-alanine -> ADP + H+ + phosphate + Undecaprenyl-diphospho-N-acetylmuramoyl-(N-acetylglucosamine)-L-alanyl-D-isoglutaminyl-L-lysyl-D-alanyl-D-alanine in the cytosol. glutamine synthetase (uaaGgla) (EC 6.3.1.2), encoded by ERR1204042.contigs.RAST.CDS.639. MetaNetX MNXR83020.
- Undecaprenyl phosphate + UDP-N-acetylmuramoyl-L-alanyl-D-glutamyl-meso-2,6-diaminopimeloyl-D-alanyl-D-alanine -> Undecaprenyl-diphospho-N-acetylmuramoyl-L-alanyl-D-glutamyl-meso-2,6-diaminopimeloyl-D-alanyl-D-alanine + UMP in the cytosol. phospho-N-acetylmuramoyl-pentapeptide-transferase (meso-2,6-diaminopimelate) (EC 2.7.8.13), encoded by ERR1204042.contigs.RAST.CDS.1945. MetaNetX MNXR4101.
- UDP-N-acetyl-alpha-D-glucosamine(2-) + Undecaprenyl-diphospho-N-acetylmuramoyl-L-alanyl-D-glutamyl-meso-2,6-diaminopimeloyl-D-alanyl-D-alanine -> H+ + Undecaprenyl-diphospho-N-acetylmuramoyl-(N-acetylglucosamine)-L-ala-D-glu-meso-2,6-diaminopimeloyl-D-ala-D-ala + UDP in the cytosol. UDP-N-acetylglucosamine-N-acetylmuramyl-(pentapeptide)pyrophosphoryl-undecaprenol N-acetylglucosamine transferase (EC 2.4.1.227), encoded by ERR1204042.contigs.RAST.CDS.1247. MetaNetX MNXR55985.
- ATP + Ammonium + Undecaprenyl-diphospho-N-acetylmuramoyl-(N-acetylglucosamine)-L-ala-D-glu-meso-2,6-diaminopimeloyl-D-ala-D-ala -> ADP + H+ + phosphate + Undecaprenyl-diphospho-N-acetylmuramoyl-(N-acetylglucosamine)-L-alanyl-D-glutaminyl-meso-2,6-diaminopimeloyl-D-alanyl-D-alanine in the cytosol. glutamine synthetase (uaagmda) (EC 6.3.1.2), encoded by ERR1204042.contigs.RAST.CDS.639. MetaNetX MNXR83021.
- Peptidoglycan polymer (n-1 subunits) + H+ + Undecaprenyl-diphospho-N-acetylmuramoyl-(N-acetylglucosamine)-L-ala-D-glu-meso-2,6-diaminopimeloyl-D-ala-D-ala -> Peptidoglycan polymer (n subunits) + CO2 + Undecaprenyl diphosphate in the cytosol. Peptidoglycan subunit synthesis, encoded by ERR1204042.contigs.RAST.CDS.2975. MetaNetX MNXR67415.
- H2O + Undecaprenyl diphosphate -> H+ + phosphate + Undecaprenyl phosphate in the cytosol. undecaprenyl-diphosphatase (EC 3.6.1.27), encoded by ERR1204042.contigs.RAST.CDS.2482. MetaNetX MNXR55989.
- Peptidoglycan polymer (n-1 subunits) + Prenol-45n teichoic acid-glucose substituted <-> glycerol teichoic acid (n=45), linked, glucose substituted + Undecaprenyl phosphate in the cytosol. Teichoic acid glucose substituted export, encoded by unknown gene and (ERR1204042.contigs.RAST.CDS.2407 or ERR1204042.contigs.RAST.CDS.1706). MetaNetX MNXR28653.
- Peptidoglycan polymer (n-1 subunits) + Prenol-45n teichoic acid <-> glycerol teichoic acid (n=45), linked, unsubstituted + Undecaprenyl phosphate in the cytosol. Teichoic acid unsubstituted export, encoded by (ERR1204042.contigs.RAST.CDS.1706 or ERR1204042.contigs.RAST.CDS.2407) and unknown gene. MetaNetX MNXR28652.
- Prenol-45n teichoic acid + 45 UDPglucose <-> 45 H+ + Prenol-45n teichoic acid-glucose substituted + 45 UDP in the cytosol. Polyglycerol-phosphate alpha-glucosyltransferase, no gene assigned. MetaNetX MNXR80491.
- Acetyl-CoA + D-Glucosamine 1-phosphate -> N-Acetyl-D-glucosamine 1-phosphate + CoA + H+ in the cytosol. glucosamine-1-phosphate N-acetyltransferase (EC 2.3.1.157), encoded by unknown gene and ERR1204042.contigs.RAST.CDS.2711. MetaNetX MNXR2417.
- ATP + Ammonium + Undecaprenyl-diphospho-N-acetylmuramoyl-(N-acetylglucosamine)-L-alanyl-D-glutamyl-L-lysyl-D-alanyl-D-alanine -> ADP + H+ + phosphate + Undecaprenyl-diphospho-N-acetylmuramoyl-(N-acetylglucosamine)-L-alanyl-D-glutaminyl-L-lysyl-D-alanyl-D-alanine in the cytosol. glutamine synthetase (uaaAgld) (EC 6.3.1.2), encoded by ERR1204042.contigs.RAST.CDS.639. MetaNetX MNXR83019.
- Glycerol 3-phosphate + fa6coa,Iso-C16:0 CoA Isohexadecanoyl-CoA <-> 1-hexadecanoyl-sn-glycerol 3-phosphate + CoA in the cytosol. Hexadecanoyl(palmitoyl)-glycerol-3-phosphate O-acyltransferase, encoded by ERR1204042.contigs.RAST.CDS.987 and ERR1204042.contigs.RAST.CDS.3255. MetaNetX MNXR80496.
- D-Glucosamine 1-phosphate <-> D-Glucosamine 6-phosphate in the cytosol. phosphoglucosamine mutase (EC 5.4.2.10), encoded by ERR1204042.contigs.RAST.CDS.125. MetaNetX MNXR4183.
- Glycerol 3-phosphate + Stearoyl-CoA (n-C18:0CoA) -> 1-octadecanoyl-sn-glycerol 3-phosphate + CoA in the cytosol. Stearoyl-glycerol-3-phosphate O-acyltransferase, encoded by ERR1204042.contigs.RAST.CDS.3255 and ERR1204042.contigs.RAST.CDS.987. MetaNetX MNXR92341.
- Glycerol 3-phosphate + Tetradecanoyl-CoA (n-C14:0CoA) <-> 1-tetradecanoyl-sn-glycerol 3-phosphate + CoA in the cytosol. Tetradecanoyl-CoA(myristoyl)-glycerol-3-phosphate O-acyltransferase, encoded by ERR1204042.contigs.RAST.CDS.987 and ERR1204042.contigs.RAST.CDS.3255. MetaNetX MNXR28660.
- dTDP-4-dehydro-6-deoxy-alpha-D-glucose(2-) -> dTDP-4-dehydro-6-deoxy-L-mannose(2-) in the cytosol. DTDP-4-Dehydrorhamnose 3, 5-Epimerase (EC 5.1.3.13), encoded by ERR1204042.contigs.RAST.CDS.1717 or ERR1204042.contigs.RAST.CDS.2393. MetaNetX MNXR74752.
- H+ + NADPH + UDP-N-acetyl-3-O-(1-carboxyvinyl)-D-glucosamine -> NADP+ + UDP-N-acetylmuramate in the cytosol. UDP-N-acetylenolpyruvoylglucosamine reductase (EC 1.1.1.158), encoded by ERR1204042.contigs.RAST.CDS.2454. MetaNetX MNXR55988.
- L-alanine + ATP + UDP-N-acetylmuramate -> ADP + H+ + phosphate + UDP-N-acetylmuramoyl-L-alanine in the cytosol. UDP-N-acetylmuramoyl-L-alanine synthetase (EC 6.3.2.8), encoded by ERR1204042.contigs.RAST.CDS.1753. MetaNetX MNXR55986.
- ATP + D-Glutamate + UDP-N-acetylmuramoyl-L-alanine -> ADP + H+ + phosphate + UDP-N-acetylmuramoyl-L-alanyl-D-glutamate in the cytosol. UDP-N-acetylmuramoyl-L-alanyl-D-glutamate synthetase (EC 6.3.2.9), encoded by ERR1204042.contigs.RAST.CDS.1944. MetaNetX MNXR5205.
- meso-2,6-Diaminoheptanedioate + ATP + UDP-N-acetylmuramoyl-L-alanyl-D-glutamate -> ADP + H+ + phosphate + UDP-N-acetylmuramoyl-L-alanyl-D-gamma-glutamyl-meso-2,6-diaminopimelate in the cytosol. UDP-N-acetylmuramoyl-L-alanyl-D-glutamyl-meso-2,6-diaminopimelate synthetase (EC 6.3.2.13), encoded by ERR1204042.contigs.RAST.CDS.292 or ERR1204042.contigs.RAST.CDS.290. MetaNetX MNXR5186.
- D-Alanyl-D-alanine + ATP + UDP-N-acetylmuramoyl-L-alanyl-D-gamma-glutamyl-meso-2,6-diaminopimelate -> ADP + H+ + phosphate + UDP-N-acetylmuramoyl-L-alanyl-D-glutamyl-meso-2,6-diaminopimeloyl-D-alanyl-D-alanine in the cytosol. UDP-N-acetylmuramoyl-L-alanyl-D-glutamyl-meso-2,6-diaminopimeloyl-D-alanyl-D-alanine synthetase (EC 6.3.2.15), no gene assigned. MetaNetX MNXR5251.
- Farnesyl diphosphate + 8 Isopentenyl diphosphate -> 8 Diphosphate + Undecaprenyl diphosphate in the cytosol. Undecaprenyl diphosphate synthase (EC 2.5.1.31), encoded by ERR1204042.contigs.RAST.CDS.1475. MetaNetX MNXR55990.

Genes: ERR1204042.contigs.RAST.CDS.2711, ERR1204042.contigs.RAST.CDS.639, ERR1204042.contigs.RAST.CDS.987, ERR1204042.contigs.RAST.CDS.3255, ERR1204042.contigs.RAST.CDS.1945, ERR1204042.contigs.RAST.CDS.2975, ERR1204042.contigs.RAST.CDS.125, ERR1204042.contigs.RAST.CDS.1717, ERR1204042.contigs.RAST.CDS.2393, ERR1204042.contigs.RAST.CDS.2407, ERR1204042.contigs.RAST.CDS.1706, ERR1204042.contigs.RAST.CDS.292, ERR1204042.contigs.RAST.CDS.290, ERR1204042.contigs.RAST.CDS.1247, ERR1204042.contigs.RAST.CDS.1944, ERR1204042.contigs.RAST.CDS.1753, ERR1204042.contigs.RAST.CDS.2454, ERR1204042.contigs.RAST.CDS.2482, ERR1204042.contigs.RAST.CDS.1475